Organism: Flavobacterium caeni. Proteins placed by automatic annotation (unreviewed entries).

Other members. Genes: lspA (SAMN02927903_01701, A0A1G5H0W3)

Pathway: lipoprotein biosynthesis (signal peptide cleavage) (protein modification) in Flavobacterium caeni.
